A KEGG organism pathway
Organism: Delphinus delphis (saddleback dolphin) (Eukaryotes > Animals > Mammals > Artiodactyla)
The steps and any description are KEGG's general ones. This genome's genes are matched to them by orthology.

Reactions
  Naphthalene => (1S,2R)-Naphthalene 1,2-oxide + (1R,2S)-Naphthalene 1,2-oxide. Naphthalene + NADPH + Oxygen + H+ <=> (1R,2S)-Naphthalene 1,2-oxide + NADP+ + H2O (R07000, EC 1.14.14.1, 1.14.14.-). Catalysed by cytochrome P450 family 1 subfamily A1: 132420832; cytochrome P450 family 1 subfamily A2: CYP1A2 (132420831); cytochrome P450 family 2 subfamily E1: CYP2E1 (132439501); cytochrome P450 family 2 subfamily F: 132417167; cytochrome P450 family 2 subfamily S1: 132417129.
  (1R,2S)-Naphthalene 1,2-oxide => (1R)-Hydroxy-(2R)-glutathionyl-1,2-dihydronaphthalene. (1R,2S)-Naphthalene 1,2-oxide + Glutathione <=> (1R)-Hydroxy-(2R)-glutathionyl-1,2-dihydronaphthalene (R07002, EC 2.5.1.18). Catalysed by glutathione S-transferase: 132421842, MGST2 (132425308), 132431927, GSTA4 (132431928), 132431930, MGST1 (132433520), 132434985, 132436049, 132436425, 132436426, 132436541, MGST3 (132439021), 132439639, GSTO2 (132439640); prostaglandin-H2 D-isomerase / glutathione transferase: HPGDS (132425287); glutathione S-transferase kappa 1: GSTK1 (132431261); glutathione S-transferase P: GSTP1 (132429297), 132429298.
  (1R,2S)-Naphthalene 1,2-oxide => 1,2-Dihydronaphthalene-1,2-diol. (1R,2S)-Naphthalene 1,2-oxide + H2O <=> 1,2-Dihydronaphthalene-1,2-diol (R07013, EC 3.3.2.9). Catalysed by microsomal epoxide hydrolase: EPHX1 (132414731).
  (1S,2R)-Naphthalene 1,2-oxide => (1R)-Glutathionyl-(2R)-hydroxy-1,2-dihydronaphthalene. (1S,2R)-Naphthalene 1,2-oxide + Glutathione <=> (1R)-Glutathionyl-(2R)-hydroxy-1,2-dihydronaphthalene (R07003, EC 2.5.1.18). Catalysed by glutathione S-transferase: 132421842, MGST2, 132431927, GSTA4, 132431930, MGST1, 132434985, 132436049, 132436425, 132436426, 132436541, MGST3, 132439639, GSTO2; prostaglandin-H2 D-isomerase / glutathione transferase: HPGDS; glutathione S-transferase kappa 1: GSTK1; glutathione S-transferase P: GSTP1, 132429298.
  (1S,2R)-Naphthalene 1,2-oxide => (1S)-Hydroxy-(2S)-glutathionyl-1,2-dihydronaphthalene. (1S,2R)-Naphthalene 1,2-oxide + Glutathione <=> (1S)-Hydroxy-(2S)-glutathionyl-1,2-dihydronaphthalene (R07004, EC 2.5.1.18). Catalysed by glutathione S-transferase: 132421842, MGST2, 132431927, GSTA4, 132431930, MGST1, 132434985, 132436049, 132436425, 132436426, 132436541, MGST3, 132439639, GSTO2; prostaglandin-H2 D-isomerase / glutathione transferase: HPGDS; glutathione S-transferase kappa 1: GSTK1; glutathione S-transferase P: GSTP1, 132429298.
  (1S,2R)-Naphthalene 1,2-oxide => 1,2-Dihydronaphthalene-1,2-diol. (1S,2R)-Naphthalene 1,2-oxide + H2O <=> 1,2-Dihydronaphthalene-1,2-diol (R07014, EC 3.3.2.9). Catalysed by microsomal epoxide hydrolase: EPHX1.
  Naphthalene => (1S,2R)-Naphthalene 1,2-oxide + (1R,2S)-Naphthalene 1,2-oxide. Naphthalene + NADPH + Oxygen + H+ <=> (1S,2R)-Naphthalene 1,2-oxide + NADP+ + H2O (R07001, EC 1.14.14.1, 1.14.14.-). Catalysed by cytochrome P450 family 1 subfamily A1: 132420832; cytochrome P450 family 1 subfamily A2: CYP1A2; cytochrome P450 family 2 subfamily E1: CYP2E1; cytochrome P450 family 2 subfamily F: 132417167; cytochrome P450 family 2 subfamily S1: 132417129.
  1-Nitronaphthalene => 1-Nitronaphthalene-5,6-oxide + 1-Nitronaphthalene-7,8-oxide. 1-Nitronaphthalene + NADPH + Oxygen + H+ <=> 1-Nitronaphthalene-7,8-oxide + NADP+ + H2O (R07021, EC 1.14.14.1, 1.14.14.-). Catalysed by cytochrome P450 family 1 subfamily A1: 132420832; cytochrome P450 family 1 subfamily A2: CYP1A2; cytochrome P450 family 2 subfamily E1: CYP2E1.
  1-Nitronaphthalene-7,8-oxide => 1-Nitro-7-hydroxy-8-glutathionyl-7,8-dihydronaphthalene. 1-Nitronaphthalene-7,8-oxide + Glutathione <=> 1-Nitro-7-hydroxy-8-glutathionyl-7,8-dihydronaphthalene (R07023, EC 2.5.1.18). Catalysed by glutathione S-transferase: 132421842, MGST2, 132431927, GSTA4, 132431930, MGST1, 132434985, 132436049, 132436425, 132436426, 132436541, MGST3, 132439639, GSTO2; prostaglandin-H2 D-isomerase / glutathione transferase: HPGDS; glutathione S-transferase kappa 1: GSTK1; glutathione S-transferase P: GSTP1, 132429298.
  1-Nitronaphthalene-7,8-oxide => 1-Nitro-7-glutathionyl-8-hydroxy-7,8-dihydronaphthalene. 1-Nitronaphthalene-7,8-oxide + Glutathione <=> 1-Nitro-7-glutathionyl-8-hydroxy-7,8-dihydronaphthalene (R07024, EC 2.5.1.18). Catalysed by glutathione S-transferase: 132421842, MGST2, 132431927, GSTA4, 132431930, MGST1, 132434985, 132436049, 132436425, 132436426, 132436541, MGST3, 132439639, GSTO2; prostaglandin-H2 D-isomerase / glutathione transferase: HPGDS; glutathione S-transferase kappa 1: GSTK1; glutathione S-transferase P: GSTP1, 132429298.
  1-Nitronaphthalene-5,6-oxide => 1-Nitro-5-hydroxy-6-glutathionyl-5,6-dihydronaphthalene. 1-Nitronaphthalene-5,6-oxide + Glutathione <=> 1-Nitro-5-hydroxy-6-glutathionyl-5,6-dihydronaphthalene (R07025, EC 2.5.1.18). Catalysed by glutathione S-transferase: 132421842, MGST2, 132431927, GSTA4, 132431930, MGST1, 132434985, 132436049, 132436425, 132436426, 132436541, MGST3, 132439639, GSTO2; prostaglandin-H2 D-isomerase / glutathione transferase: HPGDS; glutathione S-transferase kappa 1: GSTK1; glutathione S-transferase P: GSTP1, 132429298.
  1-Nitronaphthalene-5,6-oxide => 1-Nitro-5-glutathionyl-6-hydroxy-5,6-dihydronaphthalene. 1-Nitronaphthalene-5,6-oxide + Glutathione <=> 1-Nitro-5-glutathionyl-6-hydroxy-5,6-dihydronaphthalene (R07026, EC 2.5.1.18). Catalysed by glutathione S-transferase: 132421842, MGST2, 132431927, GSTA4, 132431930, MGST1, 132434985, 132436049, 132436425, 132436426, 132436541, MGST3, 132439639, GSTO2; prostaglandin-H2 D-isomerase / glutathione transferase: HPGDS; glutathione S-transferase kappa 1: GSTK1; glutathione S-transferase P: GSTP1, 132429298.
  1-Nitronaphthalene-5,6-oxide => 1-Nitro-5,6-dihydroxy-dihydronaphthalene. 1-Nitronaphthalene-5,6-oxide + H2O <=> 1-Nitro-5,6-dihydroxy-dihydronaphthalene (R07027, EC 3.3.2.9). Catalysed by microsomal epoxide hydrolase: EPHX1.
  1-Nitronaphthalene => 1-Nitronaphthalene-5,6-oxide + 1-Nitronaphthalene-7,8-oxide. 1-Nitronaphthalene + NADPH + Oxygen + H+ <=> 1-Nitronaphthalene-5,6-oxide + NADP+ + H2O (R07022, EC 1.14.14.1, 1.14.14.-). Catalysed by cytochrome P450 family 1 subfamily A1: 132420832; cytochrome P450 family 1 subfamily A2: CYP1A2; cytochrome P450 family 2 subfamily E1: CYP2E1.
  Bromobenzene => Bromobenzene-3,4-oxide. Bromobenzene + NADPH + Oxygen + H+ <=> Bromobenzene-3,4-oxide + NADP+ + H2O (R07066, EC 1.14.14.-). Catalysed by cytochrome P450 family 2 subfamily E1: CYP2E1.
  Bromobenzene-3,4-oxide => 3,4-Dihydro-3-hydroxy-4-S-glutathionyl bromobenzene. Bromobenzene-3,4-oxide + Glutathione <=> 3,4-Dihydro-3-hydroxy-4-S-glutathionyl bromobenzene (R07069, EC 2.5.1.18). Catalysed by glutathione S-transferase: 132421842, MGST2, 132431927, GSTA4, 132431930, MGST1, 132434985, 132436049, 132436425, 132436426, 132436541, MGST3, 132439639, GSTO2; prostaglandin-H2 D-isomerase / glutathione transferase: HPGDS; glutathione S-transferase kappa 1: GSTK1; glutathione S-transferase P: GSTP1, 132429298.
  Bromobenzene-3,4-oxide => Bromobenzene-3,4-dihydrodiol. Bromobenzene-3,4-oxide + H2O <=> Bromobenzene-3,4-dihydrodiol (R07071, EC 3.3.2.9). Catalysed by microsomal epoxide hydrolase: EPHX1.
  4-Bromophenol => 4-Bromophenol-2,3-epoxide. 4-Bromophenol + NADPH + Oxygen + H+ <=> 4-Bromophenol-2,3-epoxide + NADP+ + H2O (R07075, EC 1.14.14.-). Catalysed by cytochrome P450 family 2 subfamily E1: CYP2E1.
  Bromobenzene => Bromobenzene-2,3-oxide. Bromobenzene + NADPH + Oxygen + H+ <=> Bromobenzene-2,3-oxide + NADP+ + H2O (R07068, EC 1.14.14.-). Catalysed by cytochrome P450 family 2 subfamily E1: CYP2E1.
  Bromobenzene-2,3-oxide => 2,3-Dihydro-2-S-glutathionyl-3-hydroxy bromobenzene. Bromobenzene-2,3-oxide + Glutathione <=> 2,3-Dihydro-2-S-glutathionyl-3-hydroxy bromobenzene (R07070, EC 2.5.1.18). Catalysed by glutathione S-transferase: 132421842, MGST2, 132431927, GSTA4, 132431930, MGST1, 132434985, 132436049, 132436425, 132436426, 132436541, MGST3, 132439639, GSTO2; prostaglandin-H2 D-isomerase / glutathione transferase: HPGDS; glutathione S-transferase kappa 1: GSTK1; glutathione S-transferase P: GSTP1, 132429298.
  Bromobenzene-2,3-oxide => Bromobenzene-2,3-dihydrodiol. Bromobenzene-2,3-oxide + H2O <=> Bromobenzene-2,3-dihydrodiol (R07072, EC 3.3.2.9). Catalysed by microsomal epoxide hydrolase: EPHX1.
  Benzo[a]pyrene => Benzo[a]pyrene-4,5-oxide + Benzo[a]pyrene-9,10-oxide + Benzo[a]pyrene-7,8-oxide. Benzo[a]pyrene + NADPH + Oxygen + H+ <=> Benzo[a]pyrene-9,10-oxide + NADP+ + H2O (R07079, EC 1.14.14.1). Catalysed by cytochrome P450 family 1 subfamily A1: 132420832; cytochrome P450 family 1 subfamily B1: CYP1B1 (132434974).
  Benzo[a]pyrene-7,8-oxide => Benzo[a]pyrene-7,8-dihydrodiol. Benzo[a]pyrene-7,8-oxide + H2O <=> Benzo[a]pyrene-7,8-dihydrodiol (R07082, EC 3.3.2.9). Catalysed by microsomal epoxide hydrolase: EPHX1.
  Benzo[a]pyrene-7,8-dihydrodiol => 7,8-Dihydro-7-hydroxy-8-S-glutathionyl-benzo[a]pyrene. Benzo[a]pyrene-7,8-dihydrodiol + Glutathione <=> 7,8-Dihydro-7-hydroxy-8-S-glutathionyl-benzo[a]pyrene + H2O (R07084, EC 2.5.1.18). Catalysed by glutathione S-transferase: 132421842, MGST2, 132431927, GSTA4, 132431930, MGST1, 132434985, 132436049, 132436425, 132436426, 132436541, MGST3, 132439639, GSTO2; prostaglandin-H2 D-isomerase / glutathione transferase: HPGDS; glutathione S-transferase kappa 1: GSTK1; glutathione S-transferase P: GSTP1, 132429298.
  Benzo[a]pyrene-7,8-dihydrodiol => Benzo[a]pyrene-7,8-dihydrodiol-9,10-oxide. Benzo[a]pyrene-7,8-dihydrodiol + NADPH + Oxygen + H+ <=> Benzo[a]pyrene-7,8-dihydrodiol-9,10-oxide + NADP+ + H2O (R07085, EC 1.14.14.1). Catalysed by cytochrome P450 family 1 subfamily A1: 132420832; cytochrome P450 family 1 subfamily B1: CYP1B1.
  9-Hydroxybenzo[a]pyrene => 9-Hydroxybenzo[a]pyrene-4,5-oxide. 9-Hydroxybenzo[a]pyrene + NADPH + Oxygen + H+ <=> 9-Hydroxybenzo[a]pyrene-4,5-oxide + NADP+ + H2O (R07087, EC 1.14.14.1). Catalysed by cytochrome P450 family 1 subfamily A1: 132420832; cytochrome P450 family 1 subfamily B1: CYP1B1.
  Benzo[a]pyrene-4,5-oxide => 4,5-Dihydro-4-hydroxy-5-S-glutathionyl-benzo[a]pyrene. Benzo[a]pyrene-4,5-oxide + Glutathione <=> 4,5-Dihydro-4-hydroxy-5-S-glutathionyl-benzo[a]pyrene (R07083, EC 2.5.1.18). Catalysed by glutathione S-transferase: 132421842, MGST2, 132431927, GSTA4, 132431930, MGST1, 132434985, 132436049, 132436425, 132436426, 132436541, MGST3, 132439639, GSTO2; prostaglandin-H2 D-isomerase / glutathione transferase: HPGDS; glutathione S-transferase kappa 1: GSTK1; glutathione S-transferase P: GSTP1, 132429298.
  Benzo[a]pyrene => Benzo[a]pyrene-4,5-oxide + Benzo[a]pyrene-9,10-oxide + Benzo[a]pyrene-7,8-oxide. Benzo[a]pyrene + NADPH + Oxygen + H+ <=> Benzo[a]pyrene-7,8-oxide + NADP+ + H2O (R07080, EC 1.14.14.1). Catalysed by cytochrome P450 family 1 subfamily A1: 132420832; cytochrome P450 family 1 subfamily B1: CYP1B1.
  Benzo[a]pyrene => Benzo[a]pyrene-4,5-oxide + Benzo[a]pyrene-9,10-oxide + Benzo[a]pyrene-7,8-oxide. Benzo[a]pyrene + NADPH + Oxygen + H+ <=> Benzo[a]pyrene-4,5-oxide + NADP+ + H2O (R07081, EC 1.14.14.1). Catalysed by cytochrome P450 family 1 subfamily A1: 132420832; cytochrome P450 family 1 subfamily B1: CYP1B1.
  1,1-Dichloroethylene => 2,2-Dichloroacetaldehyde. 1,1-Dichloroethylene + NADPH + Oxygen + H+ <=> 2,2-Dichloroacetaldehyde + NADP+ + H2O (R07088, EC 1.14.14.-). Catalysed by cytochrome P450 family 2 subfamily E1: CYP2E1.
  2,2-Dichloroacetaldehyde => S-(2,2-Dichloro-1-hydroxy)ethyl glutathione. 2,2-Dichloroacetaldehyde + Glutathione <=> S-(2,2-Dichloro-1-hydroxy)ethyl glutathione (R07091, EC 2.5.1.18). Catalysed by glutathione S-transferase: 132421842, MGST2, 132431927, GSTA4, 132431930, MGST1, 132434985, 132436049, 132436425, 132436426, 132436541, MGST3, 132439639, GSTO2; prostaglandin-H2 D-isomerase / glutathione transferase: HPGDS; glutathione S-transferase kappa 1: GSTK1; glutathione S-transferase P: GSTP1, 132429298.
  1,1-Dichloroethylene => 1,1-Dichloroethylene epoxide. 1,1-Dichloroethylene + NADPH + Oxygen + H+ <=> 1,1-Dichloroethylene epoxide + NADP+ + H2O (R07089, EC 1.14.14.-). Catalysed by cytochrome P450 family 2 subfamily E1: CYP2E1.
  1,1-Dichloroethylene epoxide => 2-(S-Glutathionyl)acetyl chloride. 1,1-Dichloroethylene epoxide + Glutathione <=> 2-(S-Glutathionyl)acetyl chloride + Hydrochloric acid (R07092, EC 2.5.1.18). Catalysed by glutathione S-transferase: 132421842, MGST2, 132431927, GSTA4, 132431930, MGST1, 132434985, 132436049, 132436425, 132436426, 132436541, MGST3, 132439639, GSTO2; prostaglandin-H2 D-isomerase / glutathione transferase: HPGDS; glutathione S-transferase kappa 1: GSTK1; glutathione S-transferase P: GSTP1, 132429298.
  2-(S-Glutathionyl)acetyl chloride => 2-(S-Glutathionyl)acetyl glutathione. 2-(S-Glutathionyl)acetyl chloride + Glutathione <=> 2-(S-Glutathionyl)acetyl glutathione + Hydrochloric acid (R07094, EC 2.5.1.18). Catalysed by glutathione S-transferase: 132421842, MGST2, 132431927, GSTA4, 132431930, MGST1, 132434985, 132436049, 132436425, 132436426, 132436541, MGST3, 132439639, GSTO2; prostaglandin-H2 D-isomerase / glutathione transferase: HPGDS; glutathione S-transferase kappa 1: GSTK1; glutathione S-transferase P: GSTP1, 132429298.
  1,1-Dichloroethylene => Chloroacetyl chloride. 1,1-Dichloroethylene + NADPH + Oxygen + H+ <=> Chloroacetyl chloride + NADP+ + H2O (R07090, EC 1.14.14.-). Catalysed by cytochrome P450 family 2 subfamily E1: CYP2E1.
  Chloroacetyl chloride => S-(2-Chloroacetyl)glutathione. Chloroacetyl chloride + Glutathione <=> S-(2-Chloroacetyl)glutathione + Hydrochloric acid (R07093, EC 2.5.1.18). Catalysed by glutathione S-transferase: 132421842, MGST2, 132431927, GSTA4, 132431930, MGST1, 132434985, 132436049, 132436425, 132436426, 132436541, MGST3, 132439639, GSTO2; prostaglandin-H2 D-isomerase / glutathione transferase: HPGDS; glutathione S-transferase kappa 1: GSTK1; glutathione S-transferase P: GSTP1, 132429298.
  Trichloroethene => TCE epoxide. Trichloroethene + NADPH + Oxygen + H+ <=> TCE epoxide + NADP+ + H2O (R07098, EC 1.14.14.1, 1.14.14.-). Catalysed by cytochrome P450 family 1 subfamily A1: 132420832; cytochrome P450 family 1 subfamily A2: CYP1A2; cytochrome P450 family 2 subfamily E1: CYP2E1.
  Trichloroethene <=> Chloral. Trichloroethene + NADPH + Oxygen + H+ <=> Chloral + NADP+ + H2O (R07099, EC 1.14.14.1, 1.14.14.-). Catalysed by cytochrome P450 family 1 subfamily A1: 132420832; cytochrome P450 family 1 subfamily A2: CYP1A2; cytochrome P450 family 2 subfamily E1: CYP2E1.
  Chloral hydrate => Trichloroacetate. Chloral hydrate + NAD+ <=> Trichloroacetate + NADH + H+ (R07104, EC 1.2.1.5). Catalysed by aldehyde dehydrogenase (NAD(P)+): ALDH3A1 (132415082), 132429299, ALDH3B1 (132430136).
  Chloral hydrate => Trichloroethanol. Chloral hydrate + NADH + H+ <=> Trichloroethanol + NAD+ + H2O (R07105, EC 1.1.1.1). Catalysed by S-(hydroxymethyl)glutathione dehydrogenase / alcohol dehydrogenase: 132425754; alcohol dehydrogenase 1/7: 132425753; alcohol dehydrogenase 4: 132425677.
  Trichloroethanol <=> Trichloroethanol glucuronide. Trichloroethanol + UDP-glucuronate <=> Trichloroethanol glucuronide + UDP (R07106, EC 2.4.1.17). Catalysed by glucuronosyltransferase: 132425935, 132428285, 132428286, 138414088.
  Trichloroethanol => Trichloroacetate. Trichloroethanol + 2 NADPH + 2 Oxygen + 2 H+ <=> Trichloroacetate + 2 NADP+ + 3 H2O (R07107, EC 1.14.14.-). Catalysed by cytochrome P450 family 2 subfamily E1: CYP2E1.
  Trichloroethene => S-(1,2-Dichlorovinyl)glutathione. Trichloroethene + Glutathione <=> S-(1,2-Dichlorovinyl)glutathione + Hydrochloric acid (R07100, EC 2.5.1.18). Catalysed by glutathione S-transferase: 132421842, MGST2, 132431927, GSTA4, 132431930, MGST1, 132434985, 132436049, 132436425, 132436426, 132436541, MGST3, 132439639, GSTO2; prostaglandin-H2 D-isomerase / glutathione transferase: HPGDS; glutathione S-transferase kappa 1: GSTK1; glutathione S-transferase P: GSTP1, 132429298.
  1,2-Dibromoethane => 2-Bromoacetaldehyde. 1,2-Dibromoethane + NADPH + Oxygen + H+ <=> 2-Bromoacetaldehyde + NADP+ + H2O + Hydrobromic acid (R07112, EC 1.14.14.-). Catalysed by cytochrome P450 family 2 subfamily E1: CYP2E1.
  2-Bromoacetaldehyde => S-(Formylmethyl)glutathione. 2-Bromoacetaldehyde + Glutathione <=> S-(Formylmethyl)glutathione + Hydrobromic acid (R07116, EC 2.5.1.18). Catalysed by glutathione S-transferase: 132421842, MGST2, 132431927, GSTA4, 132431930, MGST1, 132434985, 132436049, 132436425, 132436426, 132436541, MGST3, 132439639, GSTO2; prostaglandin-H2 D-isomerase / glutathione transferase: HPGDS; glutathione S-transferase kappa 1: GSTK1; glutathione S-transferase P: GSTP1, 132429298.
  1,2-Dibromoethane => Glutathione episulfonium ion. 1,2-Dibromoethane + Glutathione + H+ <=> Glutathione episulfonium ion + 2 Hydrobromic acid (R07113, EC 2.5.1.18). Catalysed by glutathione S-transferase: 132421842, MGST2, 132431927, GSTA4, 132431930, MGST1, 132434985, 132436049, 132436425, 132436426, 132436541, MGST3, 132439639, GSTO2; prostaglandin-H2 D-isomerase / glutathione transferase: HPGDS; glutathione S-transferase kappa 1: GSTK1; glutathione S-transferase P: GSTP1, 132429298.
  Aflatoxin B1 => Aflatoxin M1. Aflatoxin B1 + Oxygen + NADPH + H+ <=> Aflatoxin M1 + H2O + NADP+ (R09405, EC 1.14.14.1). Catalysed by cytochrome P450 family 1 subfamily A2: CYP1A2.
  Aflatoxin B1 => Aflatoxin B1-endo-8,9-epoxide. Aflatoxin B1 + Oxygen + NADPH + H+ <=> Aflatoxin B1-endo-8,9-epoxide + H2O + NADP+ (R09407, EC 1.14.14.1). Catalysed by cytochrome P450 family 1 subfamily A2: CYP1A2.
  Aflatoxin B1 => Aflatoxin B1-exo-8,9-epoxide. Aflatoxin B1 + Oxygen + NADPH + H+ <=> Aflatoxin B1-exo-8,9-epoxide + H2O + NADP+ (R09408, EC 1.14.14.1). Catalysed by cytochrome P450 family 1 subfamily A2: CYP1A2.
  Aflatoxin B1-exo-8,9-epoxide => Aflatoxin B1exo-8,9-epoxide-GSH. Aflatoxin B1-exo-8,9-epoxide + Glutathione <=> Aflatoxin B1exo-8,9-epoxide-GSH (R09409, EC 2.5.1.18). Catalysed by glutathione S-transferase: 132421842, MGST2, 132431927, GSTA4, 132431930, MGST1, 132434985, 132436049, 132436425, 132436426, 132436541, MGST3, 132439639, GSTO2; prostaglandin-H2 D-isomerase / glutathione transferase: HPGDS; glutathione S-transferase kappa 1: GSTK1; glutathione S-transferase P: GSTP1, 132429298.
  Aflatoxin B1-exo-8,9-epoxide => Aflatoxin B1 diol. Aflatoxin B1-exo-8,9-epoxide + H2O <=> Aflatoxin B1 diol (R09410, EC 3.3.2.9). Catalysed by microsomal epoxide hydrolase: EPHX1.
  Aflatoxin B1 dialdehyde <=> 1,2,3,4-Tetrahydro-alpha,7-dihydroxy-beta-(hydroxymethyl)-9-methoxy-3,4-dioxocyclopenta[c][1]benzopyran-6-propanal (R09412). Catalysed by aflatoxin B1 aldehyde reductase: 132427794, 132434641.
  1,2,3,4-Tetrahydro-alpha,7-dihydroxy-beta-(hydroxymethyl)-9-methoxy-3,4-dioxocyclopenta[c][1]benzopyran-6-propanal <=> 6-[2,3-Dihydroxy-1-(hydroxymethyl)propyl]-1,2-dihydro-7-hydroxy-9-methoxy-cyclopenta[c][1]benzopyran-3,4-dione (R09414). Catalysed by aflatoxin B1 aldehyde reductase: 132427794, 132434641.
  Aflatoxin B1 dialdehyde <=> alpha-(1,2-Dihydroxyethyl)-1,2,3,4-tetrahydro-7-hydroxy-9-methoxy-3,4-dioxocyclopenta[c][1]benzopyran-6-acetaldehyde (R09413). Catalysed by aflatoxin B1 aldehyde reductase: 132427794, 132434641.
  alpha-(1,2-Dihydroxyethyl)-1,2,3,4-tetrahydro-7-hydroxy-9-methoxy-3,4-dioxocyclopenta[c][1]benzopyran-6-acetaldehyde <=> 6-[2,3-Dihydroxy-1-(hydroxymethyl)propyl]-1,2-dihydro-7-hydroxy-9-methoxy-cyclopenta[c][1]benzopyran-3,4-dione (R09415). Catalysed by aflatoxin B1 aldehyde reductase: 132427794, 132434641.
  7,12-Dimethylbenz[a]anthracene => 1a,11b-Dihydro-4,9-dimethylbenz[a]anthra[3,4-b]oxirene. 7,12-Dimethylbenz[a]anthracene + Oxygen + NADPH + H+ <=> 1a,11b-Dihydro-4,9-dimethylbenz[a]anthra[3,4-b]oxirene + H2O + NADP+ (R09416, EC 1.14.14.1). Catalysed by cytochrome P450 family 1 subfamily B1: CYP1B1.
  1a,11b-Dihydro-4,9-dimethylbenz[a]anthra[3,4-b]oxirene => trans-3,4-Dihydro-3,4-dihydroxy-7,12-dimethylbenz[a]anthracene. 1a,11b-Dihydro-4,9-dimethylbenz[a]anthra[3,4-b]oxirene + H2O <=> trans-3,4-Dihydro-3,4-dihydroxy-7,12-dimethylbenz[a]anthracene (R09417, EC 3.3.2.9). Catalysed by microsomal epoxide hydrolase: EPHX1.
  trans-3,4-Dihydro-3,4-dihydroxy-7,12-dimethylbenz[a]anthracene => (1aalpha,2beta,3alpha,11calpha)-1a,2,3,11c-Tetrahydro-6,11-dimethylbenzo[6,7]phenanthro[3,4-b]oxirene-2,3-diol. trans-3,4-Dihydro-3,4-dihydroxy-7,12-dimethylbenz[a]anthracene + Oxygen + NADPH + H+ <=> (1aalpha,2beta,3alpha,11calpha)-1a,2,3,11c-Tetrahydro-6,11-dimethylbenzo[6,7]phenanthro[3,4-b]oxirene-2,3-diol + H2O + NADP+ (R09418, EC 1.14.14.1). Catalysed by cytochrome P450 family 1 subfamily A1: 132420832; cytochrome P450 family 1 subfamily B1: CYP1B1.
  4-(N-Nitrosomethylamino)-1-(3-pyridyl)-1-butanone => 4-(Methylnitrosamino)-1-(3-pyridyl)-1-butanol. 4-(N-Nitrosomethylamino)-1-(3-pyridyl)-1-butanone + NADPH + H+ <=> 4-(Methylnitrosamino)-1-(3-pyridyl)-1-butanol + NADP+ (R09420, EC 1.1.1.146, 1.1.1.184). Catalysed by carbonyl reductase 1: 132424563; carbonyl reductase 2: 132414934; carbonyl reductase 3: 132423960; corticosteroid 11-beta-dehydrogenase isozyme 1: HSD11B1 (132413334), HSD11B1L (132422676).
  Links 4-(Methylnitrosamino)-1-(3-pyridyl)-1-butanol and 4-(Methylnitrosamino)-1-(3-pyridyl)-1-butanol glucuronide. 4-(Methylnitrosamino)-1-(3-pyridyl)-1-butanol + UDP-glucuronate <=> 4-(Methylnitrosamino)-1-(3-pyridyl)-1-butanol glucuronide + UDP (R09426, EC 2.4.1.17). Catalysed by glucuronosyltransferase: 132425935, 132428285, 132428286, 138414088.
  Links 4-(Methylnitrosamino)-1-(3-pyridyl)-1-butanol and NNAL-N-glucuronide. 4-(Methylnitrosamino)-1-(3-pyridyl)-1-butanol + UDP-glucuronate <=> NNAL-N-glucuronide + UDP (R09427, EC 2.4.1.17). Catalysed by glucuronosyltransferase: 132425935, 132428285, 132428286, 138414088.
  4-(N-Nitrosomethylamino)-1-(3-pyridyl)-1-butanone => 4-[(Hydroxymethyl)nitrosoamino]-1-(3-pyridinyl)-1-butanone. 4-(N-Nitrosomethylamino)-1-(3-pyridyl)-1-butanone + Oxygen + NADPH + H+ <=> 4-[(Hydroxymethyl)nitrosoamino]-1-(3-pyridinyl)-1-butanone + H2O + NADP+ (R09421, EC 1.14.14.-). Catalysed by cytochrome P450 family 2 subfamily E1: CYP2E1.
  4-(N-Nitrosomethylamino)-1-(3-pyridyl)-1-butanone => 4-Hydroxy-4-(methylnitrosoamino)-1-(3-pyridinyl)-1-butanone. 4-(N-Nitrosomethylamino)-1-(3-pyridyl)-1-butanone + Oxygen + NADPH + H+ <=> 4-Hydroxy-4-(methylnitrosoamino)-1-(3-pyridinyl)-1-butanone + H2O + NADP+ (R09423, EC 1.14.14.1). Catalysed by cytochrome P450 family 1 subfamily A1: 132420832.
  7-Hydroxymethyl-12-methylbenz[a]anthracene => 7-Hydroxymethyl-12-methylbenz[a]anthracene sulfate. 7-Hydroxymethyl-12-methylbenz[a]anthracene + 3'-Phosphoadenylyl sulfate <=> 7-Hydroxymethyl-12-methylbenz[a]anthracene sulfate + Adenosine 3',5'-bisphosphate (R09444, EC 2.8.2.14). Catalysed by bile-salt sulfotransferase: 132416947.
  7,12-Dimethylbenz[a]anthracene => 7,12-Dimethylbenz[a]anthracene 5,6-oxide. 7,12-Dimethylbenz[a]anthracene + Oxygen + NADPH + H+ <=> 7,12-Dimethylbenz[a]anthracene 5,6-oxide + H2O + NADP+ (R09442, EC 1.14.14.1). Catalysed by cytochrome P450 family 1 subfamily A1: 132420832; cytochrome P450 family 1 subfamily B1: CYP1B1.
  7,12-Dimethylbenz[a]anthracene 5,6-oxide => trans-5,6-Dihydro-5,6-dihydroxy-7,12-dimethylbenz[a]anthracene. 7,12-Dimethylbenz[a]anthracene 5,6-oxide + H2O <=> trans-5,6-Dihydro-5,6-dihydroxy-7,12-dimethylbenz[a]anthracene (R09443, EC 3.3.2.9). Catalysed by microsomal epoxide hydrolase: EPHX1.

The pathway described above: Metabolism of xenobiotics by cytochrome P450 - Delphinus delphis (saddleback dolphin)
KEGG pathway ddp00980
Class: Metabolism > Xenobiotics biodegradation and metabolism
